Minicystis-rosea (paromita98/RECONSTRUCTION-OF-GENOME-SCALE-METABOLIC-MODEL): toluene degradation to benzoate
Organism: Minicystis rosea
14 reactions and 12 genes.

1. 4-hydroxybenzaldehyde:NAD+ oxidoreductase (rxn00957_c0), EC 1.2.1.28
   H2O + NAD + p-Hydroxybenzaldehyde <=> 2 H+ + NADH + 4-Hydroxybenzoate  (cytosol)
   Genes: NZ_CP016211_1_13020387_13018873 or NZ_CP016211_1_15517310_15515865 or NZ_CP016211_1_6107594_6108952 or NZ_CP016211_1_6728941_6727532

2. Aromatic alcohol:NAD+ oxidoreductase (rxn01293_c0), EC 1.1.1.90
   NAD + Phenylcarbinol <=> H+ + NADH + Benzaldehyde  (cytosol)
   Genes: NZ_CP016211_1_13302385_13303479

3. Benzaldehyde:NAD+ oxidoreductase (rxn01032_c0), EC 1.2.1.29
   H2O + NAD + Benzaldehyde <=> 2 H+ + NADH + Benzoate  (cytosol)
   Genes: NZ_CP016211_1_15517310_15515865 or NZ_CP016211_1_2927564_2926212 or NZ_CP016211_1_3965251_3966504 or NZ_CP016211_1_6107717_6108952 or NZ_CP016211_1_6728974_6727532

4. cyclohexanol:NAD+ oxidoreductase (rxn01597_c0), EC 1.1.1.90
   H+ + NADH + Cyclohexanone <=> NAD + Hexalin  (cytosol)
   Genes: NZ_CP016211_1_13302385_13303479

5. Phenylethylalcohol:NAD+ oxidoreductase (rxn01902_c0), EC 1.1.1.90
   NAD + 2-phenylethanol <=> H+ + NADH + alpha-Tolualdehyde  (cytosol)
   Genes: NZ_CP016211_1_3667514_3666414

6. 4-Hydroxyphenylethanol:NAD+ oxidoreductase (rxn02996_c0), EC 1.1.1.90
   NAD + Tyrosol <=> H+ + NADH + 4-Hydroxyphenylacetaldehyde  (cytosol)
   Genes: NZ_CP016211_1_3667514_3666414

7. p-Cumic alcohol:NAD+ oxidoreductase (rxn03547_c0), EC 1.1.1.90
   NAD + p-Cumic alcohol <=> H+ + NADH + Cuminaldehyde  (cytosol)
   Genes: NZ_CP016211_1_13302385_13303479

8. 4-Methylbenzyl alcohol:NAD+ oxidoreductase (rxn03594_c0), EC 1.1.1.90
   NAD + 4-Tolylcarbinol <=> H+ + NADH + p-Tolualdehyde  (cytosol)
   Genes: NZ_CP016211_1_13302385_13303479

9. p-Methylbenzaldehyde:NADP+ oxidoreductase (rxn03601_c0), EC 1.2.1.7
   H2O + NADP + p-Tolualdehyde <=> 2 H+ + NADPH + Toluate  (cytosol)
   Genes: NZ_CP016211_1_15299171_15297720 or NZ_CP016211_1_15517310_15515865 or NZ_CP016211_1_2847143_2848453 or NZ_CP016211_1_3965251_3966504 or NZ_CP016211_1_6107594_6108952

10. Benzyl alcohol dehydrogenase (rxn03649_c0), EC 1.1.1.90
   NAD + 3-methylbenzylalcohol <=> H+ + NADH + m-Tolualdehyde  (cytosol)
   Genes: NZ_CP016211_1_13302385_13303479

11. rxn03935 (rxn03935_c0), EC 1.2.1.7
   H2O + NADP + m-Tolualdehyde <=> 2 H+ + NADPH + m-toluate  (cytosol)
   Genes: NZ_CP016211_1_15299171_15297720 or NZ_CP016211_1_15517310_15515865 or NZ_CP016211_1_2847143_2848453 or NZ_CP016211_1_3965251_3966504 or NZ_CP016211_1_6107594_6108952

12. rxn03650 (rxn03650_c0), EC 1.1.1.90
   NAD + 2-Methylbenzyl alcohol <=> H+ + NADH + o-Tolualdehyde  (cytosol)
   Genes: NZ_CP016211_1_13302385_13303479

13. rxn03934 (rxn03934_c0), EC 1.2.1.7
   H2O + NADP + o-Tolualdehyde <=> 2 H+ + NADPH + o-Toluate  (cytosol)
   Genes: NZ_CP016211_1_15299171_15297720 or NZ_CP016211_1_15517310_15515865 or NZ_CP016211_1_2847143_2848453 or NZ_CP016211_1_3965251_3966504 or NZ_CP016211_1_6107594_6108952

14. 3-hydroxybenzaldehyde:NAD+ oxidoreductase (rxn07482_c0), EC 1.2.1.28
   H2O + NAD + 3-Hydroxybenzaldehyde <=> 2 H+ + NADH + 3-Hydroxybenzoate  (cytosol)
   Genes: NZ_CP016211_1_13020387_13018873 or NZ_CP016211_1_15517310_15515865 or NZ_CP016211_1_6107594_6108952 or NZ_CP016211_1_6728941_6727532